Galactose metabolism in Kribbella jiaozuonensis

Class: Carbohydrate metabolism. Proteins placed by automatic annotation (unreviewed entries).

Member: UDP-glucose--hexose-1-phosphate uridylyltransferase (EC 2.7.7.12). Genes: galT (FDA38_04370, A0A4U3M2L2)
  alpha-D-galactose 1-phosphate + UDP-alpha-D-glucose = alpha-D-glucose 1-phosphate + UDP-alpha-D-galactose [RHEA:13989]
Member: UDP-glucose 4-epimerase (EC 5.1.3.2). Genes: galE (FDA38_05485, A0A4U3M2J1)
  UDP-alpha-D-glucose = UDP-alpha-D-galactose [RHEA:22168]
